Organism: Sinorhizobium glycinis. Proteins placed by automatic annotation (unreviewed entries).

Member: thymidylate synthase (EC 2.1.1.45). Genes: thyA (AU381_22950, A0A178XT28)
  dUMP + (6R)-5,10-methylene-5,6,7,8-tetrahydrofolate = 7,8-dihydrofolate + dTMP [RHEA:12104]

Pathway: dTTP biosynthesis (pyrimidine metabolism) in Sinorhizobium glycinis.
